Organism: Pyricularia grisea. Proteins placed by automatic annotation (unreviewed entries).

Sub-pathway: (S)-tetrahydrodipicolinate from L-aspartate
Step 2 of 4: aspartate-semialdehyde dehydrogenase (EC 1.2.1.11). Genes: PgNI_10300 (A0A6P8AYC9)
  L-aspartate 4-semialdehyde + phosphate + NADP(+) = 4-phospho-L-aspartate + NADPH + H(+) [RHEA:24284]

Pathway: L-lysine biosynthesis via DAP pathway (amino-acid biosynthesis) in Pyricularia grisea.
